Protein modification > phosphorylation > TKL protein kinase superfamily > RLCK-VII receptor-like protein kinase families > receptor-like protein kinase (RLCK-VIIa)
Populus trichocarpa, MapMan bin assignment (PLAZA 5.0)

Identifier: 18.4.1.37.1
Parent bin: Protein modification > phosphorylation > TKL protein kinase superfamily > RLCK-VII receptor-like protein kinase families

Genes assigned to this bin (63):
LOC112324530, LOC112325288, LOC127905153, LOC18094044, LOC18094720, LOC18095944, LOC18096772, LOC18096909, LOC18098151, LOC18100044, LOC18100172, LOC18100251, LOC18100332, LOC18102341, LOC18103739, LOC18105107, LOC18107248, LOC18107879, LOC18111280, LOC18111281, LOC7454265, LOC7454427, LOC7457689, LOC7458144, LOC7458542,
LOC7459048, LOC7460572, LOC7463048, LOC7463445, LOC7463566, LOC7465109, LOC7467548, LOC7469781, LOC7470080, LOC7471137, LOC7471491, LOC7472558, LOC7473253, LOC7475382, LOC7478348, LOC7479865, LOC7480457, LOC7481198, LOC7481536, LOC7481689, LOC7482445, LOC7484048, LOC7485464, LOC7485703, LOC7485733,
LOC7487231, LOC7487449, LOC7488115, LOC7489282, LOC7489617, LOC7490473, LOC7490761, LOC7491921, LOC7491982, LOC7494700, LOC7494701, LOC7496854, LOC7496855
